Organism: Holdemanella porci. Proteins placed by automatic annotation (unreviewed entries).

Sub-pathway: L-serine from 3-phospho-D-glycerate
Step 2 of 3: phosphoserine transaminase (EC 2.6.1.52). Genes: serC (FYJ55_01435, A0A6N7VEZ8)
  O-phospho-L-serine + 2-oxoglutarate = 3-phosphooxypyruvate + L-glutamate [RHEA:14329]
  4-(phosphooxy)-L-threonine + 2-oxoglutarate = (R)-3-hydroxy-2-oxo-4-phosphooxybutanoate + L-glutamate [RHEA:16573]

Pathway: L-serine biosynthesis (amino-acid biosynthesis) in Holdemanella porci.
